Phospholipid metabolism in Paracoccus sulfuroxidans

Class: Lipid metabolism. Proteins placed by automatic annotation (unreviewed entries).

Member: acyl phosphate:glycerol-3-phosphate acyltransferase (EC 2.3.1.275). Genes: plsY (IQ24_03874, A0A562N7E9)
  an acyl phosphate + sn-glycerol 3-phosphate = a 1-acyl-sn-glycero-3-phosphate + phosphate [RHEA:34075]
Member: phosphate acyltransferase (EC 2.3.1.274). Genes: plsX (IQ24_02776, A0A562NL02)
  a fatty acyl-[ACP] + phosphate = an acyl phosphate + holo-[ACP] [RHEA:42292]
